Nitrate reduction (denitrification) in Myroides marinus

Class: Nitrogen metabolism. Proteins placed by automatic annotation (unreviewed entries).

Sub-pathway: dinitrogen from nitrate
Step 2 of 4: nitrite reductase (NO-forming) (EC 1.7.2.1). Genes: AV926_11140 (A0A165RX57)
  nitric oxide + Fe(III)-[cytochrome c] + H2O = Fe(II)-[cytochrome c] + nitrite + 2 H(+) [RHEA:15233]
